Organism: Porphyromonas gulae. Proteins placed by automatic annotation (unreviewed entries).

Sub-pathway: glycine from L-serine
Step 1 of 1: glycine hydroxymethyltransferase (EC 2.1.2.1). Genes: glyA (HR15_03845, A0A0A2EEG4)
  (6R)-5,10-methylene-5,6,7,8-tetrahydrofolate + glycine + H2O = (6S)-5,6,7,8-tetrahydrofolate + L-serine [RHEA:15481]

Pathway: glycine biosynthesis (amino-acid biosynthesis) in Porphyromonas gulae.
